Ligand: CXCL12
Organism: Pan troglodytes

Receptors in cell-cell communication lists:
- ACKR1 (Atypical chemokine receptor 1): listed by ConnectomeDB2025; inferred from the human pair; PMID 34404752
- ACKR3: listed by ConnectomeDB2025; inferred from the human pair; PMID 16107333, 16940167, 20956518
- CD4 (T-cell surface glycoprotein CD4): listed by ConnectomeDB2025; inferred from the human pair; PMID 10600606
- CXCR3: listed by ConnectomeDB2025; inferred from the human pair; PMID 9660793
- CXCR4 (C-X-C chemokine receptor type 4): listed by ConnectomeDB2025; inferred from the human pair; PMID 10233851, 12714578, 22370717, 23469143, 8752280, 8752281, 9551924, 9712844
- GPR17: listed by ConnectomeDB2025; inferred from the human pair; PMID 26971834
- GPR182: listed by ConnectomeDB2025; inferred from the human pair; PMID 33875597
- ITGA4: listed by ConnectomeDB2025; inferred from the human pair; PMID 29301984
- ITGA5: listed by ConnectomeDB2025; inferred from the human pair; PMID 29301984
- ITGAV: listed by ConnectomeDB2025; inferred from the human pair; PMID 29301984
- ITGB1: listed by ConnectomeDB2025; inferred from the human pair; PMID 29301984
- ITGB3: listed by ConnectomeDB2025; inferred from the human pair; PMID 29301984